O-Antigen nucleotide sugar biosynthesis - Yersinia kristensenii
KEGG pathway yki00541
Organism: Yersinia kristensenii (Prokaryotes > Bacteria > Enterobacteria > Yersinia)
Genes are placed on KEGG's reference pathway by orthology. The organism may not use every step.
Class: Metabolism > Glycan biosynthesis and metabolism

The O-antigen is a repetitive glycan polymer with a repeat unit of two to six sugar residues, and comprises the outermost and immunogenic domain of the lipopolysaccharide (map00540). Most of the sugar residues are derived from nucleotide sugars and the genes for their biosynthesis seem to be well conserved among Gram-negative bacterial species. They include UDP-sugars synthesized from Glc-1P via UDP-Glc or from GlcNAc-1P via UDP-GlcNAc, GDP-sugars synthesized from Fru-6P via GDP-Man, and dTDP-sugars and CDP-sugars synthesized from Glc-1P via dTDP-Glc and CDP-Glc, respectively. CMP-sugars are also synthesized from UDP-GlcNAc. The O-antigen nucleotide sugar biosynthesis genes often form gene clusters with glycosyltransferase genes and other processing genes such as for translocation and polymerization.

UDP-L-FucNAc biosynthesis, UDP-GlcNAc => UDP-L-FucNAc (module M00923, complete in this genome)
1. UDP-N-acetyl-alpha-D-glucosamine => UDP-2-acetamido-2,6-dideoxy-beta-L-arabino-hexos-4-ulose. UDP-N-acetyl-alpha-D-glucosamine <=> UDP-2-acetamido-2,6-dideoxy-beta-L-arabino-hexos-4-ulose + H2O (R09697, EC 4.2.1.115). Catalysed by UDP-N-acetylglucosamine 4,6-dehydratase: HRD70_21630.
2. UDP-2-acetamido-2,6-dideoxy-beta-L-arabino-hexos-4-ulose <=> UDP-2-acetamido-2,6-dideoxy-beta-L-lyxo-4-hexulose (R12553, EC 1.1.1.367). Catalysed by UDP-2-acetamido-2,6-beta-L-arabino-hexul-4-ose reductase: HRD70_21635.
3. UDP-2-acetamido-2,6-dideoxy-beta-L-lyxo-4-hexulose => UDP-2-acetamido-2,6-dideoxy-beta-L-talose. UDP-2-acetamido-2,6-dideoxy-beta-L-lyxo-4-hexulose + NADPH + H+ <=> UDP-2-acetamido-2,6-dideoxy-beta-L-talose + NADP+ (R12552, EC 1.1.1.367). Catalysed by UDP-2-acetamido-2,6-beta-L-arabino-hexul-4-ose reductase: HRD70_21635.
4. UDP-2-acetamido-2,6-dideoxy-beta-L-talose <=> UDP-N-acetyl-beta-L-fucosamine (R10676, EC 5.1.3.28). Catalysed by UDP-N-acetyl-L-fucosamine synthase: wecB (HRD70_21640).

dTDP-D-Fuc4NAc biosynthesis, Glc-1P => dTDP-D-Fuc4NAc (module M01025, complete in this genome)
1. D-Glucose 1-phosphate => dTDP-glucose. dTTP + D-Glucose 1-phosphate <=> Diphosphate + dTDP-glucose (R02328, EC 2.7.7.24). Catalysed by glucose-1-phosphate thymidylyltransferase: rfbA (HRD70_05420).
2. dTDP-glucose => dTDP-4-oxo-6-deoxy-D-glucose. dTDP-glucose <=> dTDP-4-oxo-6-deoxy-D-glucose + H2O (R06513, EC 4.2.1.46). Catalysed by dTDP-glucose 4,6-dehydratase: rffG (HRD70_05415).
3. dTDP-4-oxo-6-deoxy-D-glucose => dTDP-4-amino-4,6-dideoxy-D-galactose. dTDP-4-amino-4,6-dideoxy-D-galactose + 2-Oxoglutarate <=> dTDP-4-oxo-6-deoxy-D-glucose + L-Glutamate (R04438, EC 2.6.1.59). Catalysed by dTDP-4-amino-4,6-dideoxygalactose transaminase: rffA (HRD70_05430).
4. dTDP-4-amino-4,6-dideoxy-D-galactose => dTDP-4-acetamido-4,6-dideoxy-alpha-D-galactose. Acetyl-CoA + dTDP-4-amino-4,6-dideoxy-D-galactose <=> CoA + dTDP-4-acetamido-4,6-dideoxy-alpha-D-galactose (R10142, EC 2.3.1.210). Catalysed by dTDP-4-amino-4,6-dideoxy-D-galactose acyltransferase: rffC (HRD70_05425).

UDP-ManNAcA biosynthesis, UDP-GlcNAc => UDP-ManNAcA (module M01014, complete in this genome)
1. UDP-N-acetyl-alpha-D-glucosamine <=> UDP-N-acetyl-D-mannosamine (R00420, EC 5.1.3.14). Catalysed by UDP-N-acetylglucosamine 2-epimerase (non-hydrolysing): wecB (HRD70_05405).
2. UDP-N-acetyl-D-mannosamine => UDP-N-acetyl-D-mannosaminouronate. UDP-N-acetyl-D-mannosamine + 2 NAD+ + H2O <=> UDP-N-acetyl-D-mannosaminouronate + 2 NADH + 2 H+ (R03317, EC 1.1.1.336). Catalysed by UDP-N-acetyl-D-mannosaminuronic acid dehydrogenase: wecC (HRD70_05410).

Further reactions
  UDP-N-acetyl-alpha-D-glucosamine => UDP-2-acetamido-4-dehydro-2,6-dideoxyglucose. UDP-N-acetyl-alpha-D-glucosamine <=> UDP-2-acetamido-4-dehydro-2,6-dideoxyglucose + H2O (R10266, EC 4.2.1.135). Catalysed by UDP-N-acetylglucosamine 4,6-dehydratase: HRD70_20605.
  UDP-glucose => UDP-glucuronate. UDP-glucose + H2O + 2 NAD+ <=> UDP-glucuronate + 2 NADH + 2 H+ (R00286, EC 1.1.1.22). Catalysed by UDPglucose 6-dehydrogenase: HRD70_16050.
  D-Glucose 1-phosphate <=> UDP-glucose. UTP + D-Glucose 1-phosphate <=> Diphosphate + UDP-glucose (R00289, EC 2.7.7.9). Catalysed by UTP--glucose-1-phosphate uridylyltransferase: galU (HRD70_18850), galU (HRD70_18855).
  N-Acetyl-alpha-D-glucosamine 1-phosphate => UDP-N-acetyl-alpha-D-glucosamine. UTP + N-Acetyl-alpha-D-glucosamine 1-phosphate <=> Diphosphate + UDP-N-acetyl-alpha-D-glucosamine (R00416, EC 2.7.7.23). Catalysed by bifunctional UDP-N-acetylglucosamine pyrophosphorylase / glucosamine-1-phosphate N-acetyltransferase: glmU (HRD70_04415).

Other genes on the map
  galE (HRD70_19520): UDP-glucose 4-epimerase GalE [K01784; EC 5.1.3.2]
  galE (HRD70_20595): UDP-glucose 4-epimerase GalE [K01784; EC 5.1.3.2]
  manA (HRD70_15550): mannose-6-phosphate isomerase [K01809; EC 5.3.1.8]
  HRD70_00885: phosphomannomutase/phosphoglucomutase [K01840; EC 5.4.2.8]

Compounds on the reference map, across all species
UDP-glucose; UDP-N-acetyl-alpha-D-glucosamine; UDP-alpha-D-galactose; D-Fructose 6-phosphate; GDP-mannose; D-Glucose 1-phosphate; CMP-N-acetylneuraminate; UDP-glucuronate; UDP-N-acetyl-D-galactosamine; N-Acetylneuraminate; D-Mannose 6-phosphate; GDP-L-fucose; CDP-glucose; UDP-D-galacturonate; D-Mannose 1-phosphate; N-Acetyl-D-mannosamine; dTDP-4-dehydro-beta-L-rhamnose; dTDP-glucose; UDP-N-acetyl-D-mannosamine; CDP-4-dehydro-6-deoxy-D-glucose; GDP-4-dehydro-6-deoxy-D-mannose; CDP-abequose; UDP-L-iduronate; GDP-6-deoxy-D-talose; GDP-6-deoxy-D-mannose; dTDP-6-deoxy-beta-L-talose; dTDP-L-rhamnose; CDP-3,6-dideoxy-D-glucose; CDP-3,6-dideoxy-D-mannose; UDP-alpha-D-galactofuranose; dTDP-4-amino-4,6-dideoxy-D-glucose; CDP-4-dehydro-3,6-dideoxy-D-glucose; dTDP-4-amino-4,6-dideoxy-D-galactose; N-Acetyl-alpha-D-glucosamine 1-phosphate; UDP-N-acetyl-2-amino-2-deoxy-D-glucuronate; UDP-2-acetamido-4-dehydro-2,6-dideoxyglucose; UDP-2-acetamido-4-amino-2,4,6-trideoxy-alpha-D-glucose; dTDP-4-acetamido-4,6-dideoxy-D-glucose; UDP-N-acetyl-D-mannosaminouronate; dTDP-D-fucose; dTDP-4-oxo-6-deoxy-D-glucose; dTDP-3-oxo-6-deoxy-D-glucose; dTDP-3-amino-3,6-dideoxy-D-glucose; UDP-N-acetyl-D-galactosaminuronic acid; CDP-4-dehydro-3,6-dideoxy-D-glucose epimer; CDP-ascarylose; UDP-2,3-diacetamido-2,3-dideoxy-alpha-D-glucuronate; UDP-2,3-diacetamido-2,3-dideoxy-alpha-D-mannuronate; UDP-2-acetamido-2,6-dideoxy-beta-L-arabino-hexos-4-ulose; dTDP-3-amino-3,6-dideoxy-alpha-D-galactopyranose; dTDP-3-dehydro-6-deoxy-alpha-D-galactopyranose; UDP-4-amino-4,6-dideoxy-N-acetyl-beta-L-altrosamine; UDP-2,4-bis(acetamido)-2,4,6-trideoxy-beta-L-altropyranose; 2,4-Bis(acetamido)-2,4,6-trideoxy-beta-L-altropyranose; Pseudaminic acid; CMP-pseudaminic acid; dTDP-3-acetamido-3,6-dideoxy-alpha-D-galactopyranose; UDP-2-acetamido-3-amino-2,3-dideoxy-alpha-D-glucuronate; UDP-2-acetamido-2-deoxy-alpha-D-ribo-hex-3-uluronate; dTDP-4-acetamido-4,6-dideoxy-alpha-D-galactose; GDP-4-dehydro-3,6-dideoxy-alpha-D-mannose; GDP-beta-L-colitose; GDP-4-amino-4,6-dideoxy-alpha-D-mannose; GDP-4-acetamido-4,6-dideoxy-alpha-D-mannose; dTDP-alpha-D-fucofuranose; UDP-2-acetamido-2,6-dideoxy-beta-L-talose; UDP-2-acetamido-2,6-dideoxy-beta-L-lyxo-4-hexulose; UDP-N-acetyl-beta-L-fucosamine; UDP-2-acetamido-2-deoxy-alpha-D-galacturonamide; UDP-2,3-dideoxy-2-acetamido-3-acetamidino-alpha-D-mannuronic acid; UDP-2-acetamido-4-(D-alanylamino)-2,4,6-trideoxy-alpha-D-glucopyranose; UDP-2-acetamido-4-(D-alanylamino)-2,4,6-trideoxy-alpha-D-mannopyranose; 2-Acetamido-4-(D-alanylamino)-2,4,6-trideoxy-D-mannopyranose; 5-N-Acetyl-7-N-(D-alanyl)-legionaminic acid; CMP-5-N-acetyl-7-N-(D-alanyl)-legionaminic acid; UDP-2,4-diacetamido-2,4,6-trideoxy-beta-L-idose; UDP-2,4-diacetamido-2,4,6-trideoxy-beta-L-gulose; 2,4-Diacetamido-2,4,6-trideoxy-beta-L-gulose; 5,7-Diacetamido-3,5,7,9-tetradeoxy-L-glycero-D-galacto-non-2-ulosonic acid; CMP-5,7-diacetamido-3,5,7,9-tetradeoxy-L-glycero-D-galacto-non-2-ulosonic acid; dTDP-3-acetamido-3,6-dideoxy-alpha-D-glucose; UDP-2-acetamido-2,6-dideoxy-beta-L-mannose; UDP-2-acetamido-2,6-dideoxy-beta-L-glucose; UDP-2-acetamido-2,6-dideoxy-alpha-D-galactose; UDP-2-acetamido-2,6-dideoxy-alpha-D-glucose; UDP-2,6-dideoxy-2-acetamidino-beta-L-galactose; UDP-4-amino-4,6-dideoxy-N-acetyl-beta-L-idosamine; GDP-N-formyl-alpha-D-perosamine; UDP-2-acetamido-4-amino-2,4,6-trideoxy-D-galactose; UDP-2-acetamido-2-deoxy-L-altruronic acid

Modules complete in this genome
  CMP-KDO biosynthesis, ribulose-5P => CMP-KDO (M00063)
  ADP-LDmanHep biosynthesis, sedoheptulose-7P => ADP-LDmanHep (M00064)
  Und-P-alpha-L-Ara4N biosynthesis, UDP-Glc => UDP-L-Ara4FN => Und-P-alpha-L-Ara4N (M00761)
  UDP-L-FucNAc biosynthesis, UDP-GlcNAc => UDP-L-FucNAc (M00923)
  UDP-ManNAcA biosynthesis, UDP-GlcNAc => UDP-ManNAcA (M01014)
  dTDP-D-Fuc4NAc biosynthesis, Glc-1P => dTDP-D-Fuc4NAc (M01025)

Related pathways
  Amino sugar and nucleotide sugar metabolism
